Organism: Lotus japonicus
Source: MapMan bin assignment (MapMan store resource 543)

Genes assigned to this bin (1):
- lotjagi6g1v0141400

MapMan bin: RNA biosynthesis > DNA-dependent RNA polymerase complexes > RNA polymerase III complex > subunit NRPC3
Identifier: 15.1.3.3
Parent bin: RNA biosynthesis > DNA-dependent RNA polymerase complexes > RNA polymerase III complex
